Thiamine biosynthesis in Kibdelosporangium phytohabitans KLBMP1111

Genome GCF_001302585.1 (Actinomycetota); 7 of 11 orthologous groups present.

- ThiC, 4-amino-2-methyl-5-hydroxymethylpyrimidine (HMP) synthase ThiC (COG0422; EC 4.1.99.17): AOZ06_RS02645 (WP_054287941.1, 547 aa)
- ThiD, Hydroxymethylpyrimidine/phosphomethylpyrimidine kinase (COG0351; EC 2.7.1.49;EC 2.7.4.7): AOZ06_RS02640 (WP_054287940.1, 273 aa)
- ThiS, Sulfur carrier protein ThiS (COG2104): AOZ06_RS02610 (WP_054287935.1, 66 aa)
- ThiE, Thiamine monophosphate synthase (COG0352; EC 2.5.1.3): AOZ06_RS02600 (WP_054287933.1, 219 aa)
- ThiG, Thiazole synthase ThiGH, ThiG subunit (COG2022; EC 2.8.1.10): AOZ06_RS02615 (WP_054287936.1, 251 aa)
- ThiH, 2-iminoacetate synthase ThiH (COG1060; EC 4.1.99.19): AOZ06_RS48880 (WP_083472433.1, 843 aa)
- ThiL, Thiamine monophosphate kinase (COG0611; EC 2.7.4.16): AOZ06_RS45175 (WP_054294994.1, 321 aa)
Not found in this genome: ThiI (COG0301), ThiM (COG2145), ThiN (COG1564), ThiR (COG1992)
